Organism: Oropetium thomaeum
Source: MapMan bin assignment (PLAZA 5.0)

TORC complex (2):
Ot_Chr7_g10366, Ot_Chr2_gn32819

Kinase substrates (6):
Ot_Chr6_g22821, Ot_Chr7_gn38124, Ot_Chr4_g00539, Ot_Chr9_g13788, Ot_Chr4_g01242, Ot_Chr7_g10193

Protein kinase (2):
Ot_Chr1_g19325, Ot_Chr6_gn37022

MapMan bin: Multi-process regulation > TOR (Target Of Rapamycin) signalling
Identifier: 27.10
Parent bin: Multi-process regulation
Child terms with annotated genes: Multi-process regulation > TOR (Target Of Rapamycin) signalling > TORC complex (2); Multi-process regulation > TOR (Target Of Rapamycin) signalling > TOR kinase substrates (6); Multi-process regulation > TOR (Target Of Rapamycin) signalling > protein kinase (YAK1) (2)
